Glyoxylate cycle in Paraplanobispora takensis

Class: Carbohydrate metabolism. Proteins placed by automatic annotation (unreviewed entries).

Sub-pathway: (S)-malate from isocitrate
Step 2 of 2: malate synthase (EC 2.3.3.9). Genes: aceB (Pta02_05970, A0A8J3SQ62)
  glyoxylate + acetyl-CoA + H2O = (S)-malate + CoA + H(+) [RHEA:18181]
